Organism: Rufibacter radiotolerans. Proteins placed by automatic annotation (unreviewed entries).

Sub-pathway: 2-oxobutanoate from L-threonine
Step 1 of 1: threonine ammonia-lyase (EC 4.3.1.19). Genes: ilvA (TH63_04425, A0A0H4VMQ5)
  L-threonine = 2-oxobutanoate + NH4(+) [RHEA:22108]

Sub-pathway: L-isoleucine from 2-oxobutanoate
Step 1 of 4: acetolactate synthase (EC 2.2.1.6). Genes: TH63_04415 (A0A0H4VMC9), TH63_04410 (A0A0H4W3N2)
  2 pyruvate + H(+) = (2S)-2-acetolactate + CO2 [RHEA:25249]
Step 4 of 4: branched-chain-amino-acid transaminase (EC 2.6.1.42). Genes: TH63_12340 (A0A0H4VP27)
  L-valine + 2-oxoglutarate = 3-methyl-2-oxobutanoate + L-glutamate [RHEA:24813]
  L-leucine + 2-oxoglutarate = 4-methyl-2-oxopentanoate + L-glutamate [RHEA:18321]
  L-isoleucine + 2-oxoglutarate = (S)-3-methyl-2-oxopentanoate + L-glutamate [RHEA:24801]

Not placed at a step:
Other members. Genes: TH63_04420 (A0A0H4VI50)

Pathway: L-isoleucine biosynthesis (amino-acid biosynthesis) in Rufibacter radiotolerans.
